Protein modification > phosphorylation > TKL protein kinase superfamily > LRR-VIII protein kinase families > protein kinase (LRR-VIII-1)
Anthoceros agrestis, MapMan bin assignment (PLAZA 5.0)

Identifier: 18.4.1.8.1
Parent bin: Protein modification > phosphorylation > TKL protein kinase superfamily > LRR-VIII protein kinase families

Genes assigned to this bin (4):
AagrBONN_evm.TU.Sc2ySwM_228.3111 AagrBONN_evm.TU.Sc2ySwM_368.2031 AagrBONN_evm.TU.Sc2ySwM_368.2035 AagrBONN_evm.TU.Sc2ySwM_368.2047
